Clusters of the STRING functional association network
Organism: Lactobacillus helveticus

Mixed, incl. Sugar transport protein, and Fluoride transmembrane transport: ALI51984.1, crcB, crcB-2, ALI53494.1, ALI53146.1, ALI53147.1, ALI53335.1, ALI53336.1
Mostly uncharacterized, incl. HhH-GPD domain, and AAA C-terminal domain: ALI51744.1, ALI51745.1, ALI51746.1, ALI51747.1, ALI51748.1, ALI51749.1, ALI51863.1, ALI51864.1, ALI52534.1, ALI52535.1, ALI52536.1, ALI52537.1, ALI52538.1, ALI52539.1, ALI52540.1, ALI52541.1, ALI52542.1
Mostly uncharacterized, incl. HhH-GPD domain, and AAA C-terminal domain: ALI51863.1, ALI51864.1, ALI52534.1, ALI52535.1, ALI52536.1, ALI52537.1, ALI52538.1, ALI52539.1, ALI52540.1, ALI52541.1, ALI52542.1
Mixed, incl. HhH-GPD domain, and AAA C-terminal domain: ALI52538.1, ALI52539.1, ALI52540.1, ALI52541.1, ALI52542.1
phenylalanyl-tRNA aminoacylation, and Enzyme binding: ALI52215.1, ALI52216.1, pheS, pheT, greA-2
Mixed, incl. 5-nucleotidase activity, and ABC transporter, permease: ALI51744.1, ALI51745.1, ALI51746.1, ALI51747.1, ALI51748.1, ALI51749.1
Riboflavin metabolic process, and Enterocin A Immunity: ALI51753.1, ALI51911.1, ALI52113.1, ALI52114.1, ALI52902.1, ALI52903.1, ALI52916.1, ALI52917.1, ALI53018.1, ALI53030.1, ALI53423.1
Cof family: ALI51911.1, ALI52902.1, ALI52903.1, ALI53018.1, ALI53030.1, ALI53423.1
Mixed, incl. Amino acid transmembrane transporter activity, and Sugar (and other) transporter: ALI51727.1, ALI51728.1, ALI51729.1, ALI51730.1, ALI51731.1, ALI52254.1, ALI52255.1, ALI52555.1, ALI52556.1, ALI53072.1, ALI53073.1, ALI53114.1, ALI53117.1, ALI53180.1, ALI53181.1, ALI53182.1, ALI53183.1, ALI53184.1, ALI53519.1, ALI53520.1, ALI53334.1, ALI53376.1, ALI53377.1, ALI53378.1
Mixed, incl. Amino acid transmembrane transporter activity, and Sugar (and other) transporter: ALI52254.1, ALI52255.1, ALI52555.1, ALI52556.1, ALI53072.1, ALI53073.1, ALI53114.1, ALI53117.1, ALI53519.1, ALI53520.1, ALI53376.1, ALI53377.1, ALI53378.1
Amino acid transmembrane transporter activity, and Transmembrane: ALI52555.1, ALI52556.1, ALI53376.1, ALI53377.1, ALI53378.1
Mixed, incl. Sugar (and other) transporter, and Innate Immune System: ALI52254.1, ALI52255.1, ALI53072.1, ALI53073.1, ALI53519.1, ALI53520.1
Mostly uncharacterized, incl. Asp23 family, cell envelope-related function, and Transposase, putative, helix-turn-helix domain: ALI51727.1, ALI51728.1, ALI51729.1, ALI51730.1, ALI51731.1, ALI53180.1, ALI53181.1, ALI53182.1, ALI53183.1, ALI53184.1, ALI53334.1
Asp23 family, cell envelope-related function, and Integral component of membrane: ALI53180.1, ALI53181.1, ALI53182.1, ALI53183.1, ALI53184.1
Mixed, incl. Transposase, putative, helix-turn-helix domain, and Cation homeostasis: ALI51727.1, ALI51728.1, ALI51729.1, ALI51730.1, ALI51731.1
Mixed, incl. GTP binding domain, and RNA pseudouridylate synthase: ALI51914.1, ALI52143.1, ALI52199.1, ALI52200.1, nadD, ALI52202.1, rsfS, tmcAL, ALI52205.1, ALI52507.1, obgE, engB, ALI52969.1
DDE transposase sub-family, and Response to virus: ALI51847.1, ALI52177.1, ALI52178.1, ALI52179.1, ALI52180.1, ALI52181.1, ALI52182.1, ALI52183.1, ALI52184.1, ALI52289.1, ALI52290.1, ALI52291.1, ALI52579.1, ALI52580.1, ALI52581.1, ALI52765.1, ALI53044.1, ALI53080.1, ALI53085.1, ALI53159.1, ALI53160.1, ALI53177.1, ALI53256.1, ALI53304.1, ALI53305.1
DDE transposase sub-family, and Response to virus: ALI51847.1, ALI52177.1, ALI52178.1, ALI52179.1, ALI52180.1, ALI52181.1, ALI52182.1, ALI52183.1, ALI52184.1, ALI52579.1, ALI52580.1, ALI52581.1, ALI52765.1, ALI53044.1, ALI53080.1, ALI53085.1, ALI53159.1, ALI53160.1, ALI53177.1, ALI53256.1
DDE transposase sub-family, and Harbinger transposase-derived nuclease domain: ALI52579.1, ALI52580.1, ALI52581.1, ALI52765.1, ALI53044.1, ALI53080.1, ALI53085.1, ALI53159.1, ALI53160.1, ALI53256.1
DDE transposase sub-family: ALI52579.1, ALI52765.1, ALI53044.1, ALI53080.1, ALI53159.1
NAD biosynthetic process, and Regulation of DNA replication: ALI52199.1, ALI52200.1, nadD, ALI52202.1, rsfS
Response to virus, and Maintenance of DNA repeat elements: ALI52178.1, ALI52179.1, ALI52180.1, ALI52181.1, ALI52182.1, ALI52183.1, ALI52184.1
Mixed, incl. RNA pseudouridylate synthase, and RNA helicase activity: ALI51914.1, ALI52143.1, ALI52507.1, obgE, engB, ALI52969.1
Mixed, incl. Chaperone, and Oxidoreductase activity, acting on a sulfur group of donors: ALI51867.1, ftsH, ALI51931.1, groS, groEL, ALI52059.1, ALI52098.1, ALI52099.1, ALI52156.1, ALI52163.1, miaA, msrB, hrcA, grpE, dnaK, dnaJ, ALI52522.1, msrA, clpX, clpP, ALI52980.1, ALI53208.1, hflX, ALI53346.1, ALI53380.1
Chaperone, and Stress response: ALI51867.1, ALI51931.1, groS, groEL, hrcA, grpE, dnaK, dnaJ, clpX, clpP, ALI52980.1, ALI53380.1
Protein folding: groS, groEL, hrcA, grpE, dnaK, dnaJ
Pyridine nucleotide-disulphide oxidoreductase, class I, and Oxidoreductase activity, acting on a sulfur group of donors, disulfide as acceptor: ALI52156.1, msrB, ALI52522.1, msrA, ALI53346.1
Mixed, incl. glycyl-tRNA aminoacylation, and Ribosome biogenesis: rnc, ALI52447.1, ALI52449.1, ALI52450.1, ybeY, era, recO, glyQ, glyS, dnaG, sigA, ALI52921.1
Mixed, incl. Ribosome biogenesis, and Ribonuclease III family: rnc, ALI52449.1, ALI52450.1, ybeY, era, recO
Mixed, incl. Regulation of translation, and DNA replication initiation: lgt, hprK, ALI52946.1, prfB, hpf, ALI52950.1, ALI52951.1, ALI52952.1
Mixed, incl. Homologous recombination, and Chromosome: dnaA, ALI51691.1, ALI51692.1, recF, gyrB, gyrA, ALI51697.1, ALI51708.1, ALI51757.1, ALI51803.1, tadA, dnaX, ALI52019.1, mutS, mutL, ruvA, ruvB, polA, mutM, coaE, nrdR, ALI52189.1, ALI52190.1, lexA, polC, ALI52431.1, nth, parC, gyrB-2, ALI52664.1, topA, ALI52703.1, ALI52796.1, ALI52898.1, ALI52912.1, ung, recA, ALI53141.1, ALI53277.1, ychF, ALI53279.1, ALI53280.1, ALI53281.1, ALI53282.1, rsmG, birA, mnmG, mnmE, rnpA
Homologous recombination, and Chromosome: dnaA, ALI51691.1, ALI51692.1, recF, gyrB, gyrA, ALI51697.1, ALI51708.1, ALI51757.1, ALI51803.1, tadA, dnaX, ALI52019.1, mutS, mutL, ruvA, ruvB, polA, mutM, coaE, nrdR, ALI52189.1, ALI52190.1, lexA, polC, ALI52431.1, nth, parC, gyrB-2, ALI52664.1, topA, ALI52703.1, ALI52796.1, ALI52898.1, ALI52912.1, ung, recA, ALI53141.1, birA
Homologous recombination, and Chromosome: dnaA, ALI51691.1, ALI51692.1, recF, gyrB, gyrA, ALI51697.1, ALI51708.1, ALI51803.1, dnaX, ALI52019.1, mutS, mutL, ruvA, ruvB, polA, mutM, coaE, nrdR, ALI52189.1, ALI52190.1, lexA, polC, ALI52431.1, parC, gyrB-2, ALI52664.1, topA, ALI52703.1, ALI52796.1, ALI52912.1, recA, ALI53141.1
Homologous recombination, and Topoisomerase: dnaA, ALI51691.1, ALI51692.1, recF, gyrB, gyrA, ALI51697.1, ALI51803.1, dnaX, ALI52019.1, mutS, mutL, ruvA, ruvB, polA, lexA, polC, ALI52431.1, parC, gyrB-2, ALI52664.1, topA, ALI52703.1, ALI52796.1, ALI52912.1, recA, ALI53141.1
Homologous recombination, and Mismatch repair: ALI51691.1, ALI51697.1, ALI51803.1, dnaX, ALI52019.1, mutS, mutL, ruvA, ruvB, polA, lexA, polC, ALI52431.1, ALI52664.1, topA, ALI52703.1, ALI52796.1, ALI52912.1, recA, ALI53141.1
Homologous recombination, and Mismatch repair: ALI51691.1, ALI51697.1, ALI51803.1, mutS, mutL, ruvA, ruvB, polA, lexA, ALI52431.1, ALI52664.1, topA, recA
Mixed, incl. Mismatch repair, and 3-5 exonuclease activity: ALI51691.1, mutS, mutL, polA, ALI52431.1, ALI52664.1, topA
DNA replication: dnaX, ALI52019.1, ALI52703.1, ALI52796.1, ALI52912.1, ALI53141.1
DNA topoisomerase, type IIA-like domain superfamily, and DNA replication initiation: dnaA, ALI51692.1, recF, gyrB, gyrA
Primosome complex, and ATP cone domain: ALI51708.1, mutM, coaE, nrdR, ALI52189.1, ALI52190.1
